L-isoleucine biosynthesis in Oryza meridionalis

Class: Amino-acid biosynthesis. Proteins placed by automatic annotation (unreviewed entries).

Sub-pathway: 2-oxobutanoate from L-threonine
Step 1 of 1: threonine ammonia-lyase (EC 4.3.1.19). Genes: OMERI03G28410 (A0A0E0D5L9)
  L-threonine = 2-oxobutanoate + NH4(+) [RHEA:22108]

Sub-pathway: L-isoleucine from 2-oxobutanoate
Step 1 of 4: acetolactate synthase (EC 2.2.1.6). Genes: OMERI02G17830 (A0A0E0CKZ5)
  2 pyruvate + H(+) = (2S)-2-acetolactate + CO2 [RHEA:25249]
Step 2 of 4: ketol-acid reductoisomerase (NADP(+)) (EC 1.1.1.86); ketol-acid reductoisomerase [NAD(P)(+)] (EC 1.1.1.383). Genes: OMERI01G22640 (A0A0E0C5E6)
  (2R)-2,3-dihydroxy-3-methylbutanoate + NADP(+) = (2S)-2-acetolactate + NADPH + H(+) [RHEA:22068]
  (2R,3R)-2,3-dihydroxy-3-methylpentanoate + NADP(+) = (S)-2-ethyl-2-hydroxy-3-oxobutanoate + NADPH + H(+) [RHEA:13493]

Not placed at a step:
Other members. Genes: OMERI01G22640 (A0A0E0C5E8), OMERI02G23080 (A0A0E0CN64), OMERI11G07590 (A0A0E0F4D5)
